Protoheme biosynthesis in Hippocampus comes

Class: Porphyrin-containing compound metabolism. Proteins placed by automatic annotation (unreviewed entries).

Sub-pathway: protoheme from protoporphyrin-IX
Step 1 of 1: protoporphyrin ferrochelatase (EC 4.98.1.1). Genes: ENSHCOG00000002514.1 (A0A3Q2XB83)
  heme b + 2 H(+) = protoporphyrin IX + Fe(2+) [RHEA:22584]
